Target: Ca5a
Organism: Mus musculus (translated from human by orthology)
Evidence: text mining, prediction, high-throughput screens or automatic expansion of pathway diagrams; not curated as such by hand
Identifier: P23589
Protein name: Carbonic anhydrase 5A, mitochondrial

Text-mined or predicted regulation:
Transcription factors without a cited paper, each regulates transcription of Ca5a: Ascl1 [ReMap, DoRothEA confidence D]; Ccnt2, Cebpb, E2f4, E2f6, Ep300, Gabpa, Gata1, Gata2, Hdac2, Hey1, Hmgn3, Irf1, Jun, Junb, Jund, Mafk, Max, Myc, Nfyb, Pax5, Rad21, Smarca4, Smc3, Spi1, Srf, Tbp, Usf1, Usf2, Yy1, Zbtb7a [ENCODE-distal]; Cebpa, E2f1, Fos, Foxa1, Gata3, Stat1, Tfap2c [PAZAR, DoRothEA confidence D]; Ctcf, Egr1, Ets1, Tal1, Znf263 [ENCODE-distal, PAZAR, DoRothEA confidence D]; Hnf4a [ENCODE-proximal, PAZAR, DoRothEA confidence D]; Hnf4g, Tcf4 [ENCODE-proximal]